# Phytohormone action > ethylene > perception and signal transduction > regulatory protein (RTE/RTH) of receptor activity

Organism: Manihot esculenta
Source: MapMan bin assignment (MapMan store resource 540)

Genes assigned to this bin (3):
- LOC110601669 (protein RTE1-HOMOLOG)
- LOC110603746 (protein REVERSION-TO-ETHYLENE SENSITIVITY1)
- LOC110610912 (protein REVERSION-TO-ETHYLENE SENSITIVITY1)

Identifier: 11.5.2.2
Parent bin: Phytohormone action > ethylene > perception and signal transduction
